Organism: Lonicera japonica
Source: MapMan bin assignment (PLAZA 5.0)

Genes assigned to this bin (1):
- Lj4A769T44

MapMan bin: Protein biosynthesis > organelle machinery > mitochondrial ribosome > large ribosomal subunit proteome > component mtRPL4
Identifier: 17.7.1.1.5
Parent bin: Protein biosynthesis > organelle machinery > mitochondrial ribosome > large ribosomal subunit proteome
